Organism: Neptunomonas concharum. Proteins placed by automatic annotation (unreviewed entries).

Sub-pathway: N-formimidoyl-L-glutamate from L-histidine
Step 1 of 3: histidine ammonia-lyase (EC 4.3.1.3). Genes: hutH (F0U83_13115, A0A5P1RE78)
  L-histidine = trans-urocanate + NH4(+) [RHEA:21232]
Step 2 of 3: urocanate hydratase (EC 4.2.1.49). Genes: hutU (F0U83_13120, A0A5P1RE71)
  4-imidazolone-5-propanoate = trans-urocanate + H2O [RHEA:13101]
Step 3 of 3: imidazolonepropionase (EC 3.5.2.7). Genes: hutI (F0U83_13130, A0A5P1RD47)
  4-imidazolone-5-propanoate + H2O = N-formimidoyl-L-glutamate [RHEA:23660]

Sub-pathway: L-glutamate from N-formimidoyl-L-glutamate (hydrolase route)
Step 1 of 1: formimidoylglutamase (EC 3.5.3.8). Genes: hutG (F0U83_13125, A0A5P1RD96)
  N-formimidoyl-L-glutamate + H2O = formamide + L-glutamate [RHEA:22492]

Pathway: L-histidine degradation into L-glutamate (amino-acid degradation) in Neptunomonas concharum.
